Organism: Amphritea atlantica. Proteins placed by automatic annotation (unreviewed entries).

Sub-pathway: 5-aminolevulinate from L-glutamyl-tRNA(Glu)
Step 1 of 2: glutamyl-tRNA reductase (EC 1.2.1.70). Genes: hemA (SAMN03080615_03125, A0A1H9JQZ5)
  (S)-4-amino-5-oxopentanoate + tRNA(Glu) + NADP(+) = L-glutamyl-tRNA(Glu) + NADPH + H(+) [RHEA:12344]
Step 2 of 2: glutamate-1-semialdehyde 2,1-aminomutase (EC 5.4.3.8). Genes: hemL (SAMN03080615_03941, A0A1H9LGQ5)
  (S)-4-amino-5-oxopentanoate = 5-aminolevulinate [RHEA:14265]

Sub-pathway: coproporphyrinogen-III from 5-aminolevulinate
Step 1 of 4: porphobilinogen synthase (EC 4.2.1.24). Genes: SAMN03080615_00910 (A0A1H9EHW3)
  2 5-aminolevulinate = porphobilinogen + 2 H2O + H(+) [RHEA:24064]
Step 2 of 4: hydroxymethylbilane synthase (EC 2.5.1.61). Genes: hemC (SAMN03080615_03298, A0A1H9K265)
  4 porphobilinogen + H2O = hydroxymethylbilane + 4 NH4(+) [RHEA:13185]
Step 3 of 4: uroporphyrinogen-III synthase (EC 4.2.1.75). Genes: SAMN03080615_03297 (A0A1H9K2J6)
  hydroxymethylbilane = uroporphyrinogen III + H2O [RHEA:18965]
Step 4 of 4: uroporphyrinogen decarboxylase (EC 4.1.1.37). Genes: hemE (SAMN03080615_01061, A0A1H9ETC2)
  uroporphyrinogen III + 4 H(+) = coproporphyrinogen III + 4 CO2 [RHEA:19865]

Sub-pathway: protoporphyrinogen-IX from coproporphyrinogen-III (AdoMet route)
Step 1 of 1: coproporphyrinogen dehydrogenase (EC 1.3.98.3). Genes: SAMN03080615_01318 (A0A1H9FMQ5)
  coproporphyrinogen III + 2 S-adenosyl-L-methionine = protoporphyrinogen IX + 2 5'-deoxyadenosine + 2 L-methionine + 2 CO2 [RHEA:15425]

Sub-pathway: protoporphyrinogen-IX from coproporphyrinogen-III (O2 route)
Step 1 of 1: coproporphyrinogen oxidase (EC 1.3.3.3). Genes: hemF (SAMN03080615_00786, A0A1H9EA23)
  coproporphyrinogen III + O2 + 2 H(+) = protoporphyrinogen IX + 2 CO2 + 2 H2O [RHEA:18257]

Sub-pathway: protoporphyrin-IX from protoporphyrinogen-IX
Step 1 of 1. Genes: SAMN03080615_01039 (A0A1H9ESW4)
  protoporphyrinogen IX + 3 A = protoporphyrin IX + 3 AH2 [RHEA:62000]

Pathway: protoporphyrin-IX biosynthesis (porphyrin-containing compound metabolism) in Amphritea atlantica.
